Oxidoreductases: acting on the CH-NH group of donors (EC 1.5) in the metabolic network seed_Seed224308_1 of Bacillus subtilis (strain 168)

- trans-4-Hydroxy-L-proline:NAD+ 5-oxidoreductase (rxn02356): NADH + 2 H(+) + (3R,5S)-1-pyrroline-3-hydroxy-5-carboxylate <=> NAD(+) + trans-4-hydroxy-L-proline [cytoplasm]. Genes: peg.1293. EC 1.5.1.2
- trans-4-Hydroxy-L-proline:NADP+ 5-oxidoreductase (rxn02358): NADP(+) + trans-4-hydroxy-L-proline <=> NADPH + 2 H(+) + (3R,5S)-1-pyrroline-3-hydroxy-5-carboxylate [cytoplasm]. Genes: peg.1293. EC 1.5.1.2
- L-Proline:NADP+ 5-oxidoreductase (rxn00931): L-proline + NADP(+) <=> (S)-1-pyrroline-5-carboxylate + NADPH + 2 H(+) [cytoplasm]. Genes: peg.1852 or peg.2385 or peg.1293 or peg.2563. EC 1.5.1.2
- L-Proline:NAD+ 5-oxidoreductase (rxn00929): L-proline + NAD(+) <=> NADH + (S)-1-pyrroline-5-carboxylate + 2 H(+) [cytoplasm]. Genes: peg.1852 or peg.2385 or peg.1293. EC 1.5.1.2
- 5-methyltetrahydrofolate:NAD+ oxidoreductase (rxn04954): NADH + (6R)-5,10-methylene-5,6,7,8-tetrahydrofolate + H(+) <=> (6S)-5-methyl-5,6,7,8-tetrahydrofolate + NAD(+) [cytoplasm]. Genes: peg.1101. EC 1.5.1.54
- 5-methyltetrahydrofolate:NADP+ oxidoreductase (rxn00910): (6R)-5,10-methylene-5,6,7,8-tetrahydrofolate + NADPH + H(+) <=> (6S)-5-methyl-5,6,7,8-tetrahydrofolate + NADP(+) [cytoplasm]. Genes: peg.1101. EC 1.5.1.53, 1.5.1.20
- trans-4-Hydroxy-L-proline:(acceptor) oxidoreductase (rxn02359): FADH2 + 3 H(+) + (3R,5S)-1-pyrroline-3-hydroxy-5-carboxylate <=> FAD + trans-4-hydroxy-L-proline [cytoplasm]. Genes: peg.321 or peg.3290. EC 1.5.-.-
- 5,6,7,8-tetrahydrobiopterin:NAD+ oxidoreductase (rxn01313): NADH + H(+) + (6R)-L-erythro-6,7-dihydrobiopterin <=> (6R)-L-erythro-5,6,7,8-tetrahydrobiopterin + NAD(+) [cytoplasm]. Genes: peg.548 or peg.566 or peg.1959 or peg.783. EC 1.5.1.34
- 5,6,7,8-tetrahydrobiopterin:NADP+ oxidoreductase (rxn01314): (6R)-L-erythro-5,6,7,8-tetrahydrobiopterin + NADP(+) <=> NADPH + H(+) + (6R)-L-erythro-6,7-dihydrobiopterin [cytoplasm]. Genes: peg.548 or peg.566 or peg.1959 or peg.783. EC 1.5.1.34
- 5,10-methylenetetrahydrofolate:NADP+ oxidoreductase (rxn00907): (6R)-5,10-methylene-5,6,7,8-tetrahydrofolate + NADP(+) <=> (6R)-5,10-methenyltetrahydrofolate + NADPH [cytoplasm]. Genes: peg.2435. EC 1.5.1.5
- 5,6,7,8-tetrahydrofolate:NADP+ oxidoreductase (rxn00686): (6S)-5,6,7,8-tetrahydrofolate + NADP(+) <=> NADPH + H(+) + 7,8-dihydrofolate [cytoplasm]. Genes: peg.2187. EC 1.5.1.3
- Proline dehydrogenase (rxn09188): FADH2 + (S)-1-pyrroline-5-carboxylate + 3 H(+) <=> L-proline + FAD [cytoplasm]. Genes: peg.321 or peg.3290. EC 1.5.-.-, 1.5.8, 1.5.99.8
- FMNH2:NADP+ oxidoreductase (rxn03975): FMN + NADPH => FMNH2 + NADP(+) + H(+) [cytoplasm]. Genes: peg.387. EC 1.5.1.38
- dihydrofolate:NADP+ oxidoreductase (rxn01602): NADP(+) + 7,8-dihydrofolate <=> NADPH + H(+) + folate [cytoplasm]. Genes: peg.2187. EC 1.5.1.3
